MapMan bin: Protein homeostasis > ubiquitin-proteasome system > ubiquitin-fold protein deconjugation > ubiquitin deconjugation > UBP deubiquitinase activities > deubiquitinase (UBP26)
Species: Glycine max
Database: MapMan bin assignment (MapMan store resource 533)
Identifier: 19.2.3.1.1.11
Parent bin: Protein homeostasis > ubiquitin-proteasome system > ubiquitin-fold protein deconjugation > ubiquitin deconjugation > UBP deubiquitinase activities

Genes assigned to this bin (4):
LOC100782778, LOC100795556, LOC100814430, LOC100815770
